# Carubv10010224m.g targets (part 3 of 6)

Organism: Capsella rubella
Source: PlantRegMap
Method: promoter scan with the factor's binding motif, no further support

Genes with the motif in their promoter, continued:
Carubv10002038m.g, Carubv10019838m.g, Carubv10000446m.g, Carubv10002785m.g, Carubv10004566m.g, Carubv10005406m.g, Carubv10008488m.g, Carubv10013251m.g, Carubv10016704m.g, Carubv10005116m.g, Carubv10016037m.g, Carubv10003314m.g, Carubv10004945m.g, Carubv10008072m.g, Carubv10025631m.g, Carubv10027323m.g, Carubv10015581m.g, Carubv10020220m.g, Carubv10024472m.g, Carubv10027986m.g, Carubv10002699m.g, Carubv10015226m.g, Carubv10020132m.g, Carubv10010496m.g, Carubv10020814m.g,
Carubv10002010m.g, Carubv10015974m.g, Carubv10014075m.g, Carubv10024727m.g, Carubv10000990m.g, Carubv10006561m.g, Carubv10028050m.g, Carubv10016024m.g, Carubv10004018m.g, Carubv10012007m.g, Carubv10016632m.g, Carubv10016794m.g, Carubv10017925m.g, Carubv10006710m.g, Carubv10024542m.g, Carubv10019119m.g, Carubv10017422m.g, Carubv10013862m.g, Carubv10003437m.g, Carubv10027608m.g, Carubv10025327m.g, Carubv10023870m.g, Carubv10011972m.g, Carubv10009157m.g, Carubv10002861m.g,
Carubv10012214m.g, Carubv10004158m.g, Carubv10026116m.g, Carubv10014524m.g, Carubv10016323m.g, Carubv10023847m.g, Carubv10008987m.g, Carubv10003985m.g, Carubv10004627m.g, Carubv10006449m.g, Carubv10007611m.g, Carubv10010800m.g, Carubv10005075m.g, Carubv10009103m.g, Carubv10002172m.g, Carubv10005992m.g, Carubv10006461m.g, Carubv10017733m.g, Carubv10015818m.g, Carubv10023762m.g, Carubv10014584m.g, Carubv10009983m.g, Carubv10004958m.g, Carubv10024036m.g, Carubv10026307m.g,
Carubv10027176m.g, Carubv10023172m.g, Carubv10008256m.g, Carubv10016827m.g, Carubv10022168m.g, Carubv10007753m.g, Carubv10008352m.g, Carubv10017861m.g, Carubv10005580m.g, Carubv10004103m.g, Carubv10022831m.g, Carubv10016166m.g, Carubv10008946m.g, Carubv10027169m.g, Carubv10000832m.g, Carubv10001904m.g, Carubv10005160m.g, Carubv10006330m.g, Carubv10008379m.g, Carubv10003513m.g, Carubv10019590m.g, Carubv10013750m.g, Carubv10026873m.g, Carubv10020277m.g, Carubv10007101m.g,
Carubv10015866m.g, Carubv10015608m.g, Carubv10009969m.g, Carubv10007740m.g, Carubv10012405m.g, Carubv10022415m.g, Carubv10003246m.g, Carubv10024986m.g, Carubv10002413m.g, Carubv10021038m.g, Carubv10027957m.g, Carubv10015122m.g, Carubv10003226m.g, Carubv10014350m.g, Carubv10007869m.g, Carubv10025898m.g, Carubv10019258m.g, Carubv10021579m.g, Carubv10018154m.g, Carubv10016069m.g, Carubv10020586m.g, Carubv10003045m.g, Carubv10015641m.g, Carubv10024496m.g, Carubv10016654m.g,
Carubv10023923m.g, Carubv10004091m.g, Carubv10026671m.g, Carubv10010943m.g, Carubv10010986m.g, Carubv10000052m.g, Carubv10002586m.g, Carubv10002634m.g, Carubv10026985m.g, Carubv10016126m.g, Carubv10001391m.g, Carubv10009857m.g, Carubv10019974m.g, Carubv10005858m.g, Carubv10017075m.g, Carubv10012793m.g, Carubv10009802m.g, Carubv10012404m.g, Carubv10027493m.g, Carubv10016119m.g, Carubv10008629m.g, Carubv10000171m.g, Carubv10002160m.g, Carubv10024526m.g, Carubv10014853m.g,
Carubv10026996m.g, Carubv10028595m.g, Carubv10012324m.g, Carubv10009450m.g, Carubv10016657m.g, Carubv10019183m.g, Carubv10027044m.g, Carubv10020767m.g, Carubv10009733m.g, Carubv10006238m.g, Carubv10008277m.g, Carubv10008397m.g, Carubv10007175m.g, Carubv10014020m.g, Carubv10008896m.g, Carubv10019385m.g, Carubv10023164m.g, Carubv10008188m.g, Carubv10003145m.g, Carubv10028277m.g, Carubv10022508m.g, Carubv10026500m.g, Carubv10023495m.g, Carubv10005551m.g, Carubv10025469m.g,
Carubv10005913m.g, Carubv10018262m.g, Carubv10012867m.g, Carubv10014212m.g, Carubv10009853m.g, Carubv10002030m.g, Carubv10008846m.g, Carubv10026772m.g, Carubv10010011m.g, Carubv10004332m.g, Carubv10023675m.g, Carubv10005138m.g, Carubv10019548m.g, Carubv10020800m.g, Carubv10004292m.g, Carubv10000944m.g, Carubv10008360m.g, Carubv10001343m.g, Carubv10026151m.g, Carubv10019181m.g, Carubv10016493m.g, Carubv10008979m.g, Carubv10022650m.g, Carubv10015439m.g, Carubv10002244m.g,
Carubv10025852m.g, Carubv10024895m.g, Carubv10016808m.g, Carubv10005432m.g, Carubv10011111m.g, Carubv10022083m.g, Carubv10000812m.g, Carubv10004806m.g, Carubv10019400m.g, Carubv10009706m.g, Carubv10017757m.g, Carubv10005906m.g, Carubv10024802m.g, Carubv10028068m.g, Carubv10000141m.g, Carubv10022209m.g, Carubv10010449m.g, Carubv10014141m.g, Carubv10003511m.g, Carubv10009249m.g, Carubv10025902m.g, Carubv10008833m.g, Carubv10021886m.g, Carubv10018081m.g, Carubv10001874m.g,
Carubv10001078m.g, Carubv10004145m.g, Carubv10005797m.g, Carubv10023993m.g, Carubv10022698m.g, Carubv10008582m.g, Carubv10012377m.g, Carubv10027426m.g, Carubv10008368m.g, Carubv10017049m.g, Carubv10005201m.g, Carubv10003135m.g, Carubv10025568m.g, Carubv10013560m.g, Carubv10018905m.g, Carubv10012998m.g, Carubv10022421m.g, Carubv10010349m.g, Carubv10005312m.g, Carubv10011048m.g, Carubv10016112m.g, Carubv10000391m.g, Carubv10003668m.g, Carubv10026435m.g, Carubv10012934m.g,
Carubv10025063m.g, Carubv10009311m.g, Carubv10008565m.g, Carubv10003982m.g, Carubv10009090m.g, Carubv10026050m.g, Carubv10020553m.g, Carubv10008814m.g, Carubv10020562m.g, Carubv10001360m.g, Carubv10003285m.g, Carubv10023636m.g, Carubv10015654m.g, Carubv10003335m.g, Carubv10000435m.g, Carubv10011979m.g, Carubv10025300m.g, Carubv10012845m.g, Carubv10020209m.g, Carubv10017206m.g, Carubv10013457m.g, Carubv10004440m.g, Carubv10002959m.g, Carubv10004045m.g, Carubv10000732m.g,
Carubv10018864m.g, Carubv10009915m.g, Carubv10015901m.g, Carubv10028351m.g, Carubv10020841m.g, Carubv10001180m.g, Carubv10009056m.g, Carubv10011323m.g, Carubv10006000m.g, Carubv10025074m.g, Carubv10027511m.g, Carubv10021637m.g, Carubv10001615m.g, Carubv10025692m.g, Carubv10015738m.g, Carubv10003702m.g, Carubv10009402m.g, Carubv10007923m.g, Carubv10027594m.g, Carubv10024159m.g, Carubv10007542m.g, Carubv10002411m.g, Carubv10020732m.g, Carubv10013304m.g, Carubv10016130m.g,
Carubv10005191m.g, Carubv10003725m.g, Carubv10019677m.g, Carubv10011316m.g, Carubv10023251m.g, Carubv10003904m.g, Carubv10007902m.g, Carubv10020501m.g, Carubv10006749m.g, Carubv10011224m.g, Carubv10017975m.g, Carubv10010435m.g, Carubv10015647m.g, Carubv10025057m.g, Carubv10018976m.g, Carubv10001743m.g, Carubv10024997m.g, Carubv10009410m.g, Carubv10014281m.g, Carubv10016282m.g, Carubv10014722m.g, Carubv10005737m.g, Carubv10022036m.g, Carubv10011481m.g, Carubv10008331m.g,
Carubv10022434m.g, Carubv10000233m.g, Carubv10022923m.g, Carubv10011476m.g, Carubv10012288m.g, Carubv10023570m.g, Carubv10018110m.g, Carubv10014169m.g, Carubv10028542m.g, Carubv10018441m.g, Carubv10026219m.g, Carubv10011163m.g, Carubv10022959m.g, Carubv10023127m.g, Carubv10025071m.g, Carubv10013925m.g, Carubv10022769m.g, Carubv10013445m.g, Carubv10028601m.g, Carubv10006815m.g, Carubv10003257m.g, Carubv10002000m.g, Carubv10022816m.g, Carubv10018377m.g, Carubv10016947m.g,
Carubv10023936m.g, Carubv10010419m.g, Carubv10021548m.g, Carubv10021371m.g, Carubv10012300m.g, Carubv10002856m.g, Carubv10024025m.g, Carubv10006695m.g, Carubv10019414m.g, Carubv10005669m.g, Carubv10020318m.g, Carubv10025281m.g, Carubv10027004m.g, Carubv10024634m.g, Carubv10018762m.g, Carubv10018791m.g, Carubv10005763m.g, Carubv10022080m.g, Carubv10006624m.g, Carubv10014796m.g, Carubv10008596m.g, Carubv10006087m.g, Carubv10008867m.g, Carubv10008192m.g, Carubv10016063m.g,
Carubv10017367m.g, Carubv10004435m.g, Carubv10003966m.g, Carubv10026694m.g, Carubv10009392m.g, Carubv10009458m.g, Carubv10005513m.g, Carubv10023160m.g, Carubv10001450m.g, Carubv10028650m.g, Carubv10017106m.g, Carubv10006612m.g, Carubv10012322m.g, Carubv10002354m.g, Carubv10020125m.g, Carubv10009518m.g, Carubv10015229m.g, Carubv10024490m.g, Carubv10007440m.g, Carubv10007310m.g, Carubv10019254m.g, Carubv10000140m.g, Carubv10012566m.g, Carubv10025585m.g, Carubv10012713m.g,
Carubv10020811m.g, Carubv10018069m.g, Carubv10012271m.g, Carubv10004902m.g, Carubv10022584m.g, Carubv10021189m.g, Carubv10007116m.g, Carubv10017047m.g, Carubv10011699m.g, Carubv10017950m.g, Carubv10020510m.g, Carubv10015714m.g, Carubv10017965m.g, Carubv10021826m.g, Carubv10010530m.g, Carubv10012446m.g, Carubv10018078m.g, Carubv10008348m.g, Carubv10008575m.g, Carubv10026334m.g, Carubv10009263m.g, Carubv10020259m.g, Carubv10021676m.g, Carubv10012913m.g, Carubv10008065m.g,
Carubv10023582m.g, Carubv10007287m.g, Carubv10002545m.g, Carubv10021379m.g, Carubv10013162m.g, Carubv10023490m.g, Carubv10019935m.g, Carubv10016901m.g, Carubv10022692m.g, Carubv10010715m.g, Carubv10008399m.g, Carubv10024451m.g, Carubv10015779m.g, Carubv10025530m.g, Carubv10010170m.g, Carubv10023736m.g, Carubv10014862m.g, Carubv10022814m.g, Carubv10017474m.g, Carubv10009109m.g, Carubv10028269m.g, Carubv10019963m.g, Carubv10014134m.g, Carubv10010075m.g, Carubv10023712m.g,
Carubv10005297m.g, Carubv10005148m.g, Carubv10017371m.g, Carubv10021667m.g, Carubv10001912m.g, Carubv10026317m.g, Carubv10022575m.g, Carubv10009792m.g, Carubv10028524m.g, Carubv10022175m.g, Carubv10014035m.g, Carubv10010179m.g, Carubv10003760m.g, Carubv10007948m.g, Carubv10020206m.g, Carubv10023860m.g, Carubv10024466m.g, Carubv10012881m.g, Carubv10000950m.g, Carubv10007224m.g, Carubv10001361m.g, Carubv10008423m.g, Carubv10006543m.g, Carubv10020091m.g, Carubv10005853m.g,
Carubv10019523m.g, Carubv10021361m.g, Carubv10025540m.g, Carubv10010268m.g, Carubv10013580m.g, Carubv10012089m.g, Carubv10017964m.g, Carubv10003836m.g, Carubv10015602m.g, Carubv10012160m.g, Carubv10017192m.g, Carubv10010301m.g, Carubv10002078m.g, Carubv10012462m.g, Carubv10024251m.g, Carubv10027734m.g, Carubv10019324m.g, Carubv10023577m.g, Carubv10000792m.g, Carubv10026119m.g, Carubv10002475m.g, Carubv10023746m.g, Carubv10020726m.g, Carubv10026147m.g, Carubv10025885m.g,
Carubv10027415m.g, Carubv10008158m.g, Carubv10004009m.g, Carubv10018672m.g, Carubv10014266m.g, Carubv10012963m.g, Carubv10017805m.g, Carubv10017661m.g, Carubv10008203m.g, Carubv10006881m.g, Carubv10013944m.g, Carubv10026190m.g, Carubv10022917m.g, Carubv10024894m.g, Carubv10025085m.g, Carubv10025107m.g, Carubv10013173m.g, Carubv10006747m.g, Carubv10014044m.g, Carubv10022918m.g, Carubv10027504m.g, Carubv10013342m.g, Carubv10019187m.g, Carubv10013041m.g, Carubv10010529m.g,
Carubv10007941m.g, Carubv10019145m.g, Carubv10005572m.g, Carubv10002985m.g, Carubv10028534m.g, Carubv10019418m.g, Carubv10008175m.g, Carubv10026623m.g, Carubv10021297m.g, Carubv10019790m.g, Carubv10004670m.g, Carubv10006218m.g, Carubv10000845m.g, Carubv10027973m.g, Carubv10010091m.g, Carubv10005771m.g, Carubv10004412m.g, Carubv10013284m.g, Carubv10002437m.g, Carubv10009861m.g, Carubv10017928m.g, Carubv10025814m.g, Carubv10003421m.g, Carubv10008272m.g, Carubv10026194m.g,
Carubv10014807m.g, Carubv10016307m.g, Carubv10009198m.g, Carubv10013226m.g, Carubv10017395m.g, Carubv10002477m.g, Carubv10013526m.g, Carubv10006569m.g, Carubv10001140m.g, Carubv10009642m.g, Carubv10000267m.g, Carubv10001995m.g, Carubv10012581m.g, Carubv10014393m.g, Carubv10027152m.g, Carubv10008604m.g, Carubv10014358m.g, Carubv10019589m.g, Carubv10008588m.g, Carubv10025257m.g, Carubv10020492m.g, Carubv10001177m.g, Carubv10014906m.g, Carubv10009223m.g, Carubv10001592m.g,
Carubv10026032m.g, Carubv10002507m.g, Carubv10021282m.g, Carubv10028129m.g, Carubv10013389m.g, Carubv10013270m.g, Carubv10018708m.g, Carubv10007358m.g, Carubv10022126m.g, Carubv10008104m.g, Carubv10007419m.g, Carubv10018678m.g, Carubv10000546m.g, Carubv10006352m.g, Carubv10026440m.g, Carubv10017197m.g, Carubv10016316m.g, Carubv10015560m.g, Carubv10015683m.g, Carubv10027064m.g, Carubv10012603m.g, Carubv10021154m.g, Carubv10011770m.g, Carubv10005920m.g, Carubv10023872m.g,
Carubv10018736m.g, Carubv10011611m.g, Carubv10002418m.g, Carubv10024006m.g, Carubv10013496m.g, Carubv10001830m.g, Carubv10027787m.g, Carubv10017735m.g, Carubv10008720m.g, Carubv10019937m.g, Carubv10011471m.g, Carubv10010891m.g, Carubv10017624m.g, Carubv10018171m.g, Carubv10024382m.g, Carubv10023175m.g, Carubv10002303m.g, Carubv10014856m.g, Carubv10012442m.g, Carubv10019514m.g, Carubv10014025m.g, Carubv10012601m.g, Carubv10000478m.g, Carubv10007025m.g, Carubv10019593m.g,
Carubv10014974m.g, Carubv10026839m.g, Carubv10026660m.g, Carubv10021709m.g, Carubv10009634m.g, Carubv10027474m.g, Carubv10003162m.g, Carubv10001926m.g, Carubv10012263m.g, Carubv10026255m.g, Carubv10027346m.g, Carubv10012869m.g, Carubv10020338m.g, Carubv10008611m.g, Carubv10026140m.g, Carubv10009494m.g, Carubv10007012m.g, Carubv10007871m.g, Carubv10007890m.g, Carubv10000861m.g, Carubv10005161m.g, Carubv10021333m.g, Carubv10021721m.g, Carubv10028215m.g, Carubv10008144m.g,
Carubv10005711m.g, Carubv10004057m.g, Carubv10028536m.g, Carubv10026297m.g, Carubv10026201m.g, Carubv10006954m.g, Carubv10001373m.g, Carubv10004110m.g, Carubv10024712m.g, Carubv10007342m.g, Carubv10018491m.g, Carubv10020368m.g, Carubv10017759m.g, Carubv10026612m.g, Carubv10027300m.g, Carubv10000011m.g, Carubv10003825m.g, Carubv10007188m.g, Carubv10012935m.g, Carubv10026029m.g, Carubv10026522m.g, Carubv10020738m.g, Carubv10004742m.g, Carubv10015859m.g, Carubv10009893m.g,
Carubv10004212m.g, Carubv10026081m.g, Carubv10002360m.g, Carubv10007352m.g, Carubv10003704m.g, Carubv10011787m.g, Carubv10026702m.g, Carubv10016222m.g, Carubv10025158m.g, Carubv10014282m.g, Carubv10021057m.g, Carubv10013418m.g, Carubv10004750m.g, Carubv10002660m.g, Carubv10020962m.g, Carubv10017599m.g, Carubv10021569m.g, Carubv10003537m.g, Carubv10016913m.g, Carubv10004962m.g, Carubv10024233m.g, Carubv10005178m.g, Carubv10014117m.g, Carubv10001590m.g, Carubv10020580m.g,
Carubv10013032m.g, Carubv10006960m.g, Carubv10018664m.g, Carubv10027609m.g, Carubv10020789m.g, Carubv10026430m.g, Carubv10009064m.g, Carubv10026293m.g, Carubv10019840m.g, Carubv10024621m.g, Carubv10015257m.g, Carubv10019429m.g, Carubv10020245m.g, Carubv10005575m.g, Carubv10016473m.g, Carubv10018549m.g, Carubv10004269m.g, Carubv10018429m.g, Carubv10020556m.g, Carubv10014723m.g, Carubv10022519m.g, Carubv10023798m.g, Carubv10018535m.g, Carubv10017038m.g, Carubv10024198m.g,
Carubv10006003m.g, Carubv10015442m.g, Carubv10027262m.g, Carubv10021970m.g, Carubv10012902m.g, Carubv10023034m.g, Carubv10013931m.g, Carubv10009511m.g, Carubv10009506m.g, Carubv10026879m.g, Carubv10021410m.g, Carubv10021731m.g, Carubv10015234m.g, Carubv10008236m.g, Carubv10006713m.g, Carubv10021101m.g, Carubv10020391m.g, Carubv10005144m.g, Carubv10023478m.g, Carubv10023668m.g, Carubv10002343m.g, Carubv10011874m.g, Carubv10011290m.g, Carubv10011283m.g, Carubv10023442m.g,
Carubv10001770m.g, Carubv10019018m.g, Carubv10017797m.g, Carubv10025404m.g, Carubv10011945m.g, Carubv10002181m.g, Carubv10002943m.g, Carubv10000336m.g, Carubv10027258m.g, Carubv10001142m.g, Carubv10004414m.g, Carubv10011595m.g, Carubv10013246m.g, Carubv10009886m.g, Carubv10015880m.g, Carubv10006660m.g, Carubv10017292m.g, Carubv10011053m.g, Carubv10004518m.g, Carubv10020424m.g, Carubv10026768m.g, Carubv10020511m.g, Carubv10022122m.g, Carubv10028150m.g, Carubv10016656m.g,
Carubv10017954m.g, Carubv10003975m.g, Carubv10001988m.g, Carubv10012099m.g, Carubv10025450m.g, Carubv10011205m.g, Carubv10015493m.g, Carubv10026141m.g, Carubv10008808m.g, Carubv10000002m.g, Carubv10015720m.g, Carubv10003999m.g, Carubv10021327m.g, Carubv10001365m.g, Carubv10011913m.g, Carubv10024199m.g, Carubv10007104m.g, Carubv10022367m.g, Carubv10025942m.g, Carubv10018774m.g, Carubv10018396m.g, Carubv10020787m.g, Carubv10017570m.g, Carubv10003326m.g, Carubv10007498m.g,
Carubv10012088m.g, Carubv10019311m.g, Carubv10012110m.g, Carubv10002559m.g, Carubv10002638m.g, Carubv10004807m.g, Carubv10021396m.g, Carubv10019037m.g, Carubv10012562m.g, Carubv10025468m.g, Carubv10023389m.g, Carubv10000908m.g, Carubv10014295m.g, Carubv10002716m.g, Carubv10011613m.g, Carubv10005083m.g, Carubv10007328m.g, Carubv10011614m.g, Carubv10015434m.g, Carubv10022780m.g, Carubv10008177m.g, Carubv10016530m.g, Carubv10027644m.g, Carubv10002630m.g, Carubv10013864m.g,
Carubv10026887m.g, Carubv10018511m.g, Carubv10005291m.g, Carubv10007791m.g, Carubv10027868m.g, Carubv10015245m.g, Carubv10006462m.g, Carubv10026981m.g, Carubv10024228m.g, Carubv10011320m.g, Carubv10024820m.g, Carubv10025033m.g, Carubv10006171m.g, Carubv10009772m.g, Carubv10015476m.g, Carubv10016776m.g, Carubv10004048m.g, Carubv10020320m.g, Carubv10015662m.g, Carubv10004180m.g, Carubv10025507m.g, Carubv10005558m.g, Carubv10027928m.g, Carubv10012885m.g, Carubv10000880m.g,
Carubv10022942m.g, Carubv10019468m.g, Carubv10013680m.g, Carubv10011834m.g, Carubv10003325m.g, Carubv10019454m.g, Carubv10004892m.g, Carubv10019889m.g, Carubv10020678m.g, Carubv10006590m.g, Carubv10020980m.g, Carubv10001949m.g, Carubv10005945m.g, Carubv10008511m.g, Carubv10025385m.g, Carubv10007710m.g, Carubv10028087m.g, Carubv10016020m.g, Carubv10028059m.g, Carubv10000931m.g, Carubv10003261m.g, Carubv10010915m.g, Carubv10021638m.g, Carubv10013193m.g, Carubv10005897m.g,
Carubv10009784m.g, Carubv10013123m.g, Carubv10017463m.g, Carubv10004405m.g, Carubv10020293m.g, Carubv10010064m.g, Carubv10025393m.g, Carubv10028155m.g, Carubv10014779m.g, Carubv10026340m.g, Carubv10009389m.g, Carubv10000528m.g, Carubv10006560m.g, Carubv10018738m.g, Carubv10018543m.g, Carubv10027395m.g, Carubv10013669m.g, Carubv10028225m.g, Carubv10021711m.g, Carubv10005810m.g, Carubv10021912m.g, Carubv10000869m.g, Carubv10001168m.g, Carubv10002110m.g, Carubv10020788m.g,
Carubv10016918m.g, Carubv10017199m.g, Carubv10005404m.g, Carubv10022314m.g, Carubv10007938m.g, Carubv10004600m.g, Carubv10026773m.g, Carubv10016131m.g, Carubv10018028m.g, Carubv10011089m.g, Carubv10021083m.g, Carubv10017068m.g, Carubv10022499m.g, Carubv10017119m.g, Carubv10026572m.g, Carubv10012290m.g, Carubv10027163m.g, Carubv10024609m.g, Carubv10009094m.g, Carubv10017598m.g, Carubv10023337m.g, Carubv10021043m.g, Carubv10014772m.g, Carubv10012558m.g, Carubv10022866m.g,
Carubv10017184m.g, Carubv10010503m.g, Carubv10003497m.g, Carubv10021032m.g, Carubv10023871m.g, Carubv10020228m.g, Carubv10000790m.g, Carubv10023878m.g, Carubv10024625m.g, Carubv10009897m.g, Carubv10025461m.g, Carubv10011907m.g, Carubv10010276m.g, Carubv10021707m.g, Carubv10011356m.g, Carubv10023079m.g, Carubv10010890m.g, Carubv10000087m.g, Carubv10006294m.g, Carubv10015040m.g, Carubv10002871m.g, Carubv10021362m.g, Carubv10000162m.g, Carubv10004494m.g, Carubv10013091m.g,
Carubv10027527m.g, Carubv10005036m.g, Carubv10005495m.g, Carubv10013243m.g, Carubv10028075m.g, Carubv10019696m.g, Carubv10025030m.g, Carubv10008425m.g, Carubv10008708m.g, Carubv10024224m.g, Carubv10008020m.g, Carubv10016373m.g, Carubv10026456m.g, Carubv10016396m.g, Carubv10019643m.g, Carubv10023811m.g, Carubv10009459m.g, Carubv10024146m.g, Carubv10006588m.g, Carubv10008650m.g, Carubv10007610m.g, Carubv10026074m.g, Carubv10025537m.g, Carubv10017362m.g, Carubv10005366m.g,
Carubv10010560m.g, Carubv10022260m.g, Carubv10028649m.g, Carubv10026015m.g, Carubv10005349m.g, Carubv10028520m.g, Carubv10014299m.g, Carubv10024358m.g, Carubv10012656m.g, Carubv10020989m.g, Carubv10018334m.g, Carubv10001032m.g, Carubv10021633m.g, Carubv10006379m.g, Carubv10019312m.g, Carubv10002114m.g, Carubv10026188m.g, Carubv10012675m.g, Carubv10025326m.g, Carubv10023263m.g, Carubv10021120m.g, Carubv10018731m.g, Carubv10013450m.g, Carubv10007745m.g, Carubv10013839m.g,
Carubv10011151m.g, Carubv10003686m.g, Carubv10012965m.g, Carubv10022395m.g, Carubv10010109m.g, Carubv10004656m.g, Carubv10000237m.g, Carubv10006053m.g, Carubv10020970m.g, Carubv10025886m.g, Carubv10011158m.g, Carubv10012932m.g, Carubv10027347m.g, Carubv10022719m.g, Carubv10010352m.g, Carubv10027079m.g, Carubv10002380m.g, Carubv10006349m.g, Carubv10024065m.g, Carubv10026093m.g, Carubv10021457m.g, Carubv10016564m.g, Carubv10016584m.g, Carubv10002056m.g, Carubv10006042m.g,
Carubv10005699m.g, Carubv10014383m.g, Carubv10016435m.g, Carubv10021365m.g, Carubv10026846m.g, Carubv10018103m.g, Carubv10009440m.g, Carubv10025686m.g, Carubv10013311m.g, Carubv10014008m.g, Carubv10009530m.g, Carubv10023309m.g, Carubv10028652m.g, Carubv10006945m.g, Carubv10001368m.g, Carubv10025892m.g, Carubv10003024m.g, Carubv10024247m.g, Carubv10004955m.g, Carubv10027926m.g, Carubv10010458m.g, Carubv10022622m.g, Carubv10013406m.g, Carubv10007235m.g, Carubv10016893m.g,
Carubv10005738m.g, Carubv10028104m.g, Carubv10010219m.g, Carubv10016600m.g, Carubv10021018m.g, Carubv10024734m.g, Carubv10009658m.g, Carubv10028232m.g, Carubv10017177m.g, Carubv10021976m.g, Carubv10013906m.g, Carubv10018861m.g, Carubv10022226m.g, Carubv10004734m.g, Carubv10014073m.g, Carubv10015351m.g, Carubv10006664m.g, Carubv10012888m.g, Carubv10026580m.g, Carubv10003623m.g, Carubv10011871m.g, Carubv10014290m.g, Carubv10015675m.g, Carubv10014741m.g, Carubv10017414m.g,
Carubv10024748m.g, Carubv10024063m.g, Carubv10004242m.g, Carubv10003330m.g, Carubv10009669m.g, Carubv10013262m.g, Carubv10018502m.g, Carubv10007652m.g, Carubv10000556m.g, Carubv10028688m.g, Carubv10014903m.g, Carubv10001891m.g, Carubv10006578m.g, Carubv10010430m.g, Carubv10014577m.g, Carubv10010623m.g, Carubv10017274m.g, Carubv10021620m.g, Carubv10000379m.g, Carubv10028532m.g, Carubv10028321m.g, Carubv10015012m.g, Carubv10018650m.g, Carubv10017712m.g, Carubv10004841m.g,
Carubv10013975m.g, Carubv10013066m.g, Carubv10020247m.g, Carubv10010201m.g, Carubv10008283m.g, Carubv10022344m.g, Carubv10018455m.g, Carubv10021684m.g, Carubv10024779m.g, Carubv10012521m.g, Carubv10023015m.g, Carubv10006364m.g, Carubv10014607m.g, Carubv10016977m.g, Carubv10003821m.g, Carubv10024822m.g, Carubv10009691m.g, Carubv10010030m.g, Carubv10018117m.g, Carubv10011448m.g, Carubv10021790m.g, Carubv10009348m.g, Carubv10025707m.g, Carubv10013509m.g, Carubv10004433m.g,
Carubv10003642m.g, Carubv10027890m.g, Carubv10014879m.g, Carubv10026064m.g, Carubv10027288m.g, Carubv10015686m.g, Carubv10007063m.g, Carubv10023681m.g, Carubv10023532m.g, Carubv10024215m.g, Carubv10019948m.g, Carubv10011813m.g, Carubv10010022m.g, Carubv10015627m.g, Carubv10021021m.g, Carubv10020542m.g, Carubv10010574m.g, Carubv10007064m.g, Carubv10026414m.g, Carubv10011001m.g, Carubv10028373m.g, Carubv10015980m.g, Carubv10017209m.g, Carubv10005400m.g, Carubv10014090m.g,
Carubv10007340m.g, Carubv10016886m.g, Carubv10022108m.g, Carubv10000615m.g, Carubv10015595m.g, Carubv10027073m.g, Carubv10003789m.g, Carubv10001632m.g, Carubv10021694m.g, Carubv10018850m.g, Carubv10007260m.g, Carubv10001728m.g, Carubv10013001m.g, Carubv10013684m.g, Carubv10006420m.g, Carubv10001410m.g, Carubv10020651m.g, Carubv10025611m.g, Carubv10012915m.g, Carubv10012871m.g, Carubv10009871m.g, Carubv10006504m.g, Carubv10000519m.g, Carubv10022640m.g, Carubv10017112m.g,
Carubv10022213m.g, Carubv10008706m.g, Carubv10019861m.g, Carubv10015946m.g, Carubv10026905m.g, Carubv10002178m.g, Carubv10006244m.g, Carubv10010466m.g, Carubv10028535m.g, Carubv10013373m.g, Carubv10018713m.g, Carubv10000549m.g, Carubv10022862m.g, Carubv10009137m.g, Carubv10011749m.g, Carubv10001505m.g, Carubv10000524m.g, Carubv10015824m.g, Carubv10018276m.g, Carubv10013543m.g, Carubv10024724m.g, Carubv10024670m.g, Carubv10000604m.g, Carubv10018532m.g, Carubv10014343m.g,
Carubv10019867m.g, Carubv10019070m.g, Carubv10012198m.g, Carubv10022582m.g, Carubv10005431m.g, Carubv10014887m.g, Carubv10001526m.g, Carubv10016181m.g, Carubv10004706m.g, Carubv10004597m.g, Carubv10010735m.g, Carubv10021564m.g, Carubv10018534m.g, Carubv10014681m.g, Carubv10001096m.g, Carubv10020321m.g, Carubv10016271m.g, Carubv10017944m.g, Carubv10001544m.g, Carubv10006521m.g, Carubv10013651m.g, Carubv10024154m.g, Carubv10003464m.g, Carubv10001513m.g, Carubv10006269m.g,
Carubv10024355m.g, Carubv10018039m.g, Carubv10024278m.g, Carubv10025754m.g, Carubv10013637m.g, Carubv10003639m.g, Carubv10006342m.g, Carubv10006300m.g, Carubv10020142m.g, Carubv10027735m.g, Carubv10009563m.g, Carubv10027145m.g, Carubv10021716m.g, Carubv10006680m.g, Carubv10010620m.g, Carubv10003417m.g, Carubv10009254m.g, Carubv10001144m.g, Carubv10008374m.g, Carubv10027182m.g, Carubv10013100m.g, Carubv10009714m.g, Carubv10021824m.g, Carubv10020596m.g, Carubv10026826m.g,
Carubv10025598m.g, Carubv10001894m.g, Carubv10006764m.g, Carubv10021318m.g, Carubv10021868m.g, Carubv10008947m.g, Carubv10011894m.g, Carubv10025795m.g, Carubv10004694m.g, Carubv10007686m.g, Carubv10023471m.g, Carubv10019570m.g, Carubv10008265m.g, Carubv10015472m.g, Carubv10002163m.g, Carubv10001166m.g, Carubv10008622m.g, Carubv10002225m.g, Carubv10022538m.g, Carubv10005978m.g, Carubv10007326m.g, Carubv10010755m.g, Carubv10028600m.g, Carubv10012889m.g, Carubv10014596m.g,
Carubv10019745m.g, Carubv10007772m.g, Carubv10023690m.g, Carubv10017430m.g, Carubv10027568m.g, Carubv10010261m.g, Carubv10023229m.g, Carubv10005442m.g, Carubv10002516m.g, Carubv10021164m.g, Carubv10000415m.g, Carubv10001703m.g, Carubv10011968m.g, Carubv10025350m.g, Carubv10018474m.g, Carubv10002748m.g, Carubv10008728m.g, Carubv10019318m.g, Carubv10021670m.g, Carubv10022329m.g, Carubv10008619m.g, Carubv10012841m.g, Carubv10008394m.g, Carubv10015202m.g, Carubv10001758m.g,
Carubv10016628m.g, Carubv10000385m.g, Carubv10001822m.g, Carubv10026534m.g, Carubv10015894m.g, Carubv10002596m.g, Carubv10014050m.g, Carubv10023235m.g, Carubv10027167m.g, Carubv10001160m.g, Carubv10001803m.g, Carubv10011714m.g, Carubv10024165m.g, Carubv10010398m.g, Carubv10004559m.g, Carubv10018983m.g, Carubv10020537m.g, Carubv10026457m.g, Carubv10011330m.g, Carubv10017766m.g, Carubv10020781m.g, Carubv10025957m.g, Carubv10025463m.g, Carubv10015934m.g, Carubv10004724m.g,
Carubv10015923m.g, Carubv10024933m.g, Carubv10013774m.g, Carubv10010372m.g, Carubv10025117m.g, Carubv10013068m.g, Carubv10009907m.g, Carubv10016758m.g, Carubv10000513m.g, Carubv10026594m.g, Carubv10025101m.g, Carubv10004296m.g, Carubv10020382m.g, Carubv10024034m.g, Carubv10010105m.g, Carubv10007429m.g, Carubv10015063m.g, Carubv10004557m.g, Carubv10015248m.g, Carubv10002044m.g, Carubv10006838m.g, Carubv10026771m.g, Carubv10019461m.g, Carubv10025747m.g, Carubv10020606m.g,
Carubv10005124m.g, Carubv10010216m.g, Carubv10017252m.g, Carubv10026453m.g, Carubv10019302m.g, Carubv10009332m.g, Carubv10012571m.g, Carubv10010505m.g, Carubv10008805m.g, Carubv10026813m.g, Carubv10009722m.g, Carubv10007028m.g, Carubv10013282m.g, Carubv10010000m.g, Carubv10027540m.g, Carubv10024443m.g, Carubv10020986m.g, Carubv10020300m.g, Carubv10024485m.g, Carubv10009017m.g, Carubv10023788m.g, Carubv10023304m.g, Carubv10012239m.g, Carubv10013762m.g, Carubv10009398m.g
